Cysteine and methionine metabolism in Sulcia muelleri (strain DMIN)
Subsystem of Path2Models BMID000000141109, a genome-scale metabolic model of Sulcia muelleri (strain DMIN). It holds 8 reactions and 8 genes.
The model assigns no subsystems; reactions are grouped by the KEGG pathway of their KEGG reaction, so a group may be only a fragment of its pathway. Arrows are two-way because the pipeline did not curate directions.

1. ATP:L-aspartate 4-phosphotransferase (MNXR861_i), EC 2.7.2.4
   ATP + L-aspartate(1-) ⇌ 4-phosphonato-L-aspartic acid(2-) + ADP  (intracellular)
   Genes: DMIN_00360 or DMIN_01370 or MetaCyc_GH69_36_MONOMER or MetaCyc_GH69_137_MONOMER
   KEGG R00480

2. L-Aspartate-4-semialdehyde:NADP+ oxidoreductase (phosphorylating) (MNXR832_i), EC 1.2.1.11
   H(+) + 4-phosphonato-L-aspartic acid(2-) + NADPH ⇌ L-aspartate 4-semialdehyde + NADP(+) + phosphate  (intracellular)
   Genes: DMIN_01970 or MetaCyc_GH69_198_MONOMER
   KEGG R02291

3. L-Homoserine:NAD+ oxidoreductase (MNXR3044_i), EC 1.1.1.3
   H(+) + NADH(2-) + L-aspartate 4-semialdehyde ⇌ L-homoserine zwitterion + NAD(+)  (intracellular)
   Genes: DMIN_01370
   KEGG R01773

4. L-homoserine:NADP+ oxidoreductase (MNXR3045_i), EC 1.1.1.3
   H(+) + L-aspartate 4-semialdehyde + NADPH ⇌ L-homoserine zwitterion + NADP(+)  (intracellular)
   Genes: DMIN_01370 or MetaCyc_GH69_137_MONOMER
   KEGG R01775

5. L-cysteate:2-oxoglutarate aminotransferase (MNXR31786_i), EC 2.6.1.1
   2-oxoglutarate + L-cysteate(1-) ⇌ 3-sulfonatopyruvate(2-) + L-glutamate  (intracellular)
   Genes: DMIN_02050 or MetaCyc_GH69_206_MONOMER
   KEGG R02433

6. 3-sulfino-L-alanine:2-oxoglutarate aminotransferase (MNXR54915_i), EC 2.6.1.-, 2.6.1.1
   2-oxoglutarate + 3-sulfino-L-alanine ⇌ 3-sulfinyl-pyruvate + L-glutamate  (intracellular)
   Genes: DMIN_02050
   KEGG R02619

7. L-Cysteine:2-oxoglutarate aminotransferase (MNXR30967_i), EC 2.6.1.1, 2.6.1.3
   2-oxoglutarate + L-cysteine zwitterion ⇌ 3-mercaptopyruvate + L-glutamate  (intracellular)
   Genes: DMIN_02050
   KEGG R00895

8. L-cysteine:2-oxoglutarate aminotransferase (MNXR1357_i), EC 2.6.1.1
   2-oxoglutarate + L-cysteine zwitterion ⇌ 3-mercaptopyruvate + glutamate(1-)  (intracellular)
   Genes: DMIN_02050
   KEGG R00896